A KEGG organism pathway
Organism: Sinorhizobium chiapasense (Prokaryotes > Bacteria > Alphaproteobacteria > Sinorhizobium)
Genes are placed on KEGG's reference pathway by orthology. The organism may not use every step.

[Genes]
- RB548_25020: glycoside hydrolase family 2 TIM barrel-domain containing protein [K01190; EC 3.2.1.23]
- RB548_29140: beta-N-acetylhexosaminidase [K12373; EC 3.2.1.52]
- RB548_08845: glycoside hydrolase family 2 protein [K01192; EC 3.2.1.25]

The pathway described above: Other glycan degradation - Sinorhizobium chiapasense
KEGG pathway schp00511
Class: Metabolism > Glycan biosynthesis and metabolism
